glycine cleavage

Organism: Zea mays
Source: CornCyc table of 20230103 (computationally predicted pathway/genome database)

Identifier: GLYCLEAV-PWY
Synonyms: glycine cleavage system; glycine decarboxylase complex; gcv system; glycine cleavage complex
Pathway class: Glycine Degradation
Evidence in the reference record: experimental

Summary (from the reference record of this pathway):
General Background 2-oxo acid dehydrogenase complexes convert 2-oxo acids to the corresponding acyl-CoA derivatives and produce NADH and CO2 in an irreversible reaction. Five members of this family are known at present, including the pyruvate dehydrogenase complex (PDHC), the 2-oxoglutarate dehydrogenase complex (OGDHC), the branched-chain α-keto acid dehydrogenase complex (BCDHC), the glycine cleavage complex (GDHC - this pathway), and the acetoin dehydrogenase complex (ADHC). They all function at strategic points in (usually aerobic) catabolic pathways and are subject to stringent control [PMID 9655933]. With the exception of GDHC, the 2-oxo acid dehydrogenase complexes share a common structure. They consist of three main components, namely a 2-oxo acid dehydrogenase (E1), a dihydrolipoamide acyltransferase (E2), and dihydrolipoamide dehydrogenase (E3). In Gram-positive bacteria and mitochondria, the E1 component is a heterodimer composed of two subunits, while in Gram-negative bacteria it is made of a single type of subunit. In all cases described so far, many copies of each subunit assemble to form the full complex. For example, the Escherichia coli K-12 pyruvate dehydrogenase comprises 24, 24, and 12 units of the E1, E2, and E3 components, respectively. The core of the complex is made of either 24 (Gram-negative bacteria) or 60 (mitochondria) E2 units, which contain the lipoyl active site in the form of lipoyllysine, as well as binding sites for the other two subunits. E1, which contains a thiamine diphosphate cofactor, catalyzes the binding of the 2-oxo acid to the lipoyl group of E2, which then transfers an acyl group (the nature of the acyl group depends on the particular enzyme) to coenzyme A, forming an acyl-CoA. During this transfer, the lipoyl group is reduced to dihydrolipoyl. E3 then transfers the protons to NAD, forming NADH and restoring the dihydrolipoyllysine group back to lipoyllysine. Cryoelectron microscopy of PDHC from Geobacillus stearothermophilus [PMID 12411477] and ox kidney [PMID 11752427] has revealed that the E2 inner core is surrounded by an outer shell of E1 and E3 components, with the lipoyl domains confined to the annular space between them where they must make successive journeys between the three types of active sites (E1-E3), which are physically far apart [PMID 12795594]. About This Pathway In eukaryotes the mitochondrial glycine cleavage complex (glycine decarboxylase complex) is a loosely-associated multienzyme complex that catalyzes the oxidative cleavage of glycine to carbon dioxide, ammonia, and a methylene group, in a multistep reaction (in [PMID 15791207]). The methylene group, carried by 5,10-methylenetetrahydropteroyl mono-L-glutamate, enters cellular one-carbon metabolism. In mammals, it is the primary pathway for glycine catabolism [PMID 6402507]. The glycine cleavage complex is composed of four different proteins: the P-protein (EC 1.4.4.2, glycine dehydrogenase (aminomethyl-transferring)); the T-protein (EC 2.1.2.10, aminomethyltransferase); the L-protein (EC 1.8.1.4, dihydrolipoyl dehydrogenase); and the H-protein (lipoyl-carrier protein, a non-enzyme that contains a lipoyl group that interacts successively with the three other components of the complex during the enzymatic reactions. The L-protein (also known as the E3 component) also participates in the pyruvate decarboxylation to acetyl CoA, the 2-oxoglutarate decarboxylation to succinyl-CoA, and the 2-oxoisovalerate decarboxylation to isobutanoyl-CoA multienzyme systems. In plants, this complex is known as the glycine decarboxylase complex and functions in photorespiration. Its components from the mitochondria of Pisum sativum (pea) leaf have been extensively studied [PMID 3080433] and reviewed in [PMID 11286922]. In vertebrates, the components of the glycine cleavage complex from Gallus gallus (chicken) have been well studied [PMID 1993704, 1526969, 1993703]. The glycine cleavage complex is also present in bacteria as shown here for the Escherichia coli glycine cleavage system [PMID 11495998]. In addition, components of the glycine cleavage complex have been characterized in archaea including the T-protein from Pyrococcus horikoshii [PMID 15272174] and the L-protein from halophilic archaebacteria [PMID 6426463, 8655478] (although the role of the L-protein in glycine metabolism in halophiles is unclear [PMID 8655478]). In yeast, studies have been done on the regulation of genes encoding components of the glycine cleavage complex [PMID 12702322]. In humans, non-ketotic hyperglycinemia results from deficiency-causing mutations in the genes encoding P-protein, or T-protein. This autosomal recessively inherited disorder results in accumulation of large amounts of glycine in body fluids such as plasma and cerebrospinal fluid, causing severe neurological symptoms [PMID 16450403] and in [PMID 16051266]. Mutations in gene DLD that encodes L-protein can result in lipoamide dehydrogenase deficiency, a disease with multiple physiological symptoms and significant morbidity [PMID 9934985]. Crystal structures of the components of the glycine cleavage complex have been determined from plant, animal, and bacterial sources. References include: P-protein [PMID 15791207], T-protein [PMID 15272174, 16051266], L-protein [PMID 10806386], and H-protein [PMID 10806386]. The reactions of the glycine cleavage complex are reversible, and also provide a route for glycine biosynthesis (see MetaCyc pathway glycine biosynthesis II).

Steps:
1. glycine + a [glycine-cleavage complex H protein] N6-[(R)-lipoyl]-L-lysine + H+ <=> a [glycine-cleavage complex H protein] N6-aminomethyldihydrolipoyl-L-lysine + CO2 (EC 1.4.4.2; GCVP-RXN)
   enzyme: glycine decarboxylase, encoded by Zm00001eb259850, Zm00001eb259860, Zm00001eb263030, Zm00001eb406880
   enzyme: glycine dehydrogenase (aminomethyl-transferring), encoded by Zm00001eb025960, Zm00001eb167870, Zm00001eb207290, Zm00001eb219440, Zm00001eb233090, Zm00001eb391290
   follows step 3
2. a [glycine-cleavage complex H protein] N6-aminomethyldihydrolipoyl-L-lysine + a tetrahydrofolate <=> a [glycine-cleavage complex H protein] N6-dihydrolipoyl-L-lysine + a 5,10-methylenetetrahydrofolate + ammonium (EC 2.1.2.10; GCVT-RXN)
   enzyme: aminomethyltransferase, encoded by Zm00001eb070250, Zm00001eb025960, Zm00001eb167870, Zm00001eb207290, Zm00001eb219440, Zm00001eb233090, Zm00001eb391290
3. a [glycine-cleavage complex H protein] N6-dihydrolipoyl-L-lysine + NAD+ <=> a [glycine-cleavage complex H protein] N6-[(R)-lipoyl]-L-lysine + NADH + H+ (EC 1.8.1.4; RXN-8629)
   enzyme: dihydrolipoyl dehydrogenase, encoded by Zm00001eb025960, Zm00001eb167870, Zm00001eb207290, Zm00001eb219440, Zm00001eb233090, Zm00001eb391290, Zm00001eb345610, Zm00001eb340900, Zm00001eb340590, Zm00001eb282480, Zm00001eb131070

Genes (16): Zm00001eb259850, Zm00001eb259860, Zm00001eb263030, Zm00001eb406880, Zm00001eb025960, Zm00001eb167870, Zm00001eb207290, Zm00001eb219440, Zm00001eb233090, Zm00001eb391290, Zm00001eb070250, Zm00001eb345610, Zm00001eb340900, Zm00001eb340590, Zm00001eb282480, Zm00001eb131070
